RNA biosynthesis > RNA polymerase II-dependent transcription > transcription co-activation > SAGA complex
Sorghum bicolor, MapMan bin assignment (PLAZA 5.0)

Identifier: 15.3.4.3
Parent bin: RNA biosynthesis > RNA polymerase II-dependent transcription > transcription co-activation
Child terms with annotated genes: RNA biosynthesis > RNA polymerase II-dependent transcription > transcription co-activation > SAGA complex > HAT histone acetyltransferase module (5); RNA biosynthesis > RNA polymerase II-dependent transcription > transcription co-activation > SAGA complex > DUB histone deubiquitinating module (3); RNA biosynthesis > RNA polymerase II-dependent transcription > transcription co-activation > SAGA complex > SPT recruitment module (9); RNA biosynthesis > RNA polymerase II-dependent transcription > transcription co-activation > SAGA complex > component CHR5 (1)

RNA biosynthesis > RNA polymerase II-dependent transcription > transcription co-activation > SAGA complex > HAT histone acetyltransferase module (5):
LOC8062306 LOC8064917 LOC8068645 LOC8085931 LOC8086164

RNA biosynthesis > RNA polymerase II-dependent transcription > transcription co-activation > SAGA complex > DUB histone deubiquitinating module (3):
LOC8079571, LOC8079794, LOC8083748

RNA biosynthesis > RNA polymerase II-dependent transcription > transcription co-activation > SAGA complex > SPT recruitment module (9):
- LOC8086197 (uncharacterized LOC8086197)
- LOC8067871 (uncharacterized LOC8067871)
- LOC8070257 (uncharacterized LOC8070257)
- LOC8086326 (transcription initiation factor TFIID subunit 13)
- LOC8068139 (uncharacterized LOC8068139)
- LOC8072210 (transcription-associated protein 1)
- LOC8077803 (uncharacterized LOC8077803)
- LOC8069327 (transcription initiation factor TFIID subunit 1)
- LOC8069462 (uncharacterized LOC8069462)

RNA biosynthesis > RNA polymerase II-dependent transcription > transcription co-activation > SAGA complex > component CHR5 (1):
LOC8072256
